Protein biosynthesis > translation initiation > Pre-Initiation Complex (PIC) module > eIF2 Met-tRNA binding factor activity > eIF2-GDP recycling complex (eIF2B)
Musa acuminata, MapMan bin assignment (PLAZA 5.0)

Identifier: 17.4.1.2.3
Parent bin: Protein biosynthesis > translation initiation > Pre-Initiation Complex (PIC) module > eIF2 Met-tRNA binding factor activity
Child terms with annotated genes: Protein biosynthesis > translation initiation > Pre-Initiation Complex (PIC) module > eIF2 Met-tRNA binding factor activity > eIF2-GDP recycling complex (eIF2B) > component eIF2B-alpha (2); Protein biosynthesis > translation initiation > Pre-Initiation Complex (PIC) module > eIF2 Met-tRNA binding factor activity > eIF2-GDP recycling complex (eIF2B) > component eIF2B-beta (1); Protein biosynthesis > translation initiation > Pre-Initiation Complex (PIC) module > eIF2 Met-tRNA binding factor activity > eIF2-GDP recycling complex (eIF2B) > component eIF2B-gamma (1); Protein biosynthesis > translation initiation > Pre-Initiation Complex (PIC) module > eIF2 Met-tRNA binding factor activity > eIF2-GDP recycling complex (eIF2B) > component eIF2B-delta (2); Protein biosynthesis > translation initiation > Pre-Initiation Complex (PIC) module > eIF2 Met-tRNA binding factor activity > eIF2-GDP recycling complex (eIF2B) > component eIF2B-epsilon (1)

Protein biosynthesis > translation initiation > Pre-Initiation Complex (PIC) module > eIF2 Met-tRNA binding factor activity > eIF2-GDP recycling complex (eIF2B) > component eIF2B-alpha (2):
Ma08_g18640, Ma11_g08810

Protein biosynthesis > translation initiation > Pre-Initiation Complex (PIC) module > eIF2 Met-tRNA binding factor activity > eIF2-GDP recycling complex (eIF2B) > component eIF2B-beta (1):
Ma11_g18640

Protein biosynthesis > translation initiation > Pre-Initiation Complex (PIC) module > eIF2 Met-tRNA binding factor activity > eIF2-GDP recycling complex (eIF2B) > component eIF2B-gamma (1):
Ma02_g04460

Protein biosynthesis > translation initiation > Pre-Initiation Complex (PIC) module > eIF2 Met-tRNA binding factor activity > eIF2-GDP recycling complex (eIF2B) > component eIF2B-delta (2):
Ma04_g29410 Ma07_g01250

Protein biosynthesis > translation initiation > Pre-Initiation Complex (PIC) module > eIF2 Met-tRNA binding factor activity > eIF2-GDP recycling complex (eIF2B) > component eIF2B-epsilon (1):
Ma03_g06260
